MapMan bin: Solute transport > carrier-mediated transport > BART superfamily > BASS family
Species: Zea mays
Database: MapMan bin assignment (MapMan store resource 537)
Identifier: 24.2.5.1
Parent bin: Solute transport > carrier-mediated transport > BART superfamily
Child terms with annotated genes: Solute transport > carrier-mediated transport > BART superfamily > BASS family > 2-keto acid transporter (BAT) (3); Solute transport > carrier-mediated transport > BART superfamily > BASS family > small solute transporter (BASS) (2)

Solute transport > carrier-mediated transport > BART superfamily > BASS family > 2-keto acid transporter (BAT) (3):
- LOC100303815 (bile acid sodium symporter)
- LOC103643358 (Bile Acid Sodium Symporter1)
- LOC100285991 (bile acid sodium symporter/ transporter)

Solute transport > carrier-mediated transport > BART superfamily > BASS family > small solute transporter (BASS) (2):
LOC100194346, LOC103630751
